Organism: Variimorphobacter saccharofermentans. Proteins placed by automatic annotation (unreviewed entries).

Sub-pathway: prephenate from chorismate
Step 1 of 1: chorismate mutase (EC 5.4.99.5); prephenate dehydratase (EC 4.2.1.51). Genes: pheA (H0486_12155, A0A839K1X4)
  chorismate = prephenate [RHEA:13897]
  prephenate + H(+) = 3-phenylpyruvate + CO2 + H2O [RHEA:21648]

Pathway: prephenate biosynthesis (metabolic intermediate biosynthesis) in Variimorphobacter saccharofermentans.
